# Biotin metabolism - Flagellimonas alginilytica
KEGG pathway faj00780
Organism: Flagellimonas alginilytica (Prokaryotes > Bacteria > Bacteroidota > Flagellimonas)
Derived from the reference map by orthology, which does not show that the pathway is active here.
Only part of this genome's gene assignments is listed here.
Class: Metabolism > Metabolism of cofactors and vitamins

[Reactions]
- Malonyl-[acp] methyl ester => 3-Ketoglutaryl-[acp] methyl ester. Malonyl-[acp] methyl ester + Malonyl-[acyl-carrier protein] <=> 3-Ketoglutaryl-[acp] methyl ester + CO2 + Acyl-carrier protein (R10115, EC 2.3.1.179). Catalysed by 3-oxoacyl-[acyl-carrier-protein] synthase II: fabF (ABTP35_05930).
- 3-Ketoglutaryl-[acp] methyl ester => 3-Hydroxyglutaryl-[acp] methyl ester. 3-Ketoglutaryl-[acp] methyl ester + NADPH + H+ <=> 3-Hydroxyglutaryl-[acp] methyl ester + NADP+ (R10116, EC 1.1.1.100). Catalysed by 3-oxoacyl-[acyl-carrier protein] reductase: ABTP35_11890.
- Glutaryl-[acp] methyl ester => 3-Ketopimeloyl-[acp] methyl ester. Glutaryl-[acp] methyl ester + Malonyl-[acyl-carrier protein] <=> 3-Ketopimeloyl-[acp] methyl ester + CO2 + Acyl-carrier protein (R10119, EC 2.3.1.179). Catalysed by 3-oxoacyl-[acyl-carrier-protein] synthase II: fabF.
- 3-Ketopimeloyl-[acp] methyl ester => 3-Hydroxypimeloyl-[acp] methyl ester. 3-Ketopimeloyl-[acp] methyl ester + NADPH + H+ <=> 3-Hydroxypimeloyl-[acp] methyl ester + NADP+ (R10120, EC 1.1.1.100). Catalysed by 3-oxoacyl-[acyl-carrier protein] reductase: ABTP35_11890.
